EMBL GEMs Neisseria gonorrhoeae FA 1090: Oxidative Phosphorylation
Organism: Neisseria gonorrhoeae FA 1090
14 reactions and 15 genes.
The model file names no subsystems; reactions are grouped by the subsystem or pathway that their identifiers have in BiGG, VMH, KEGG or MetaCyc, so a group may be only a fragment of its pathway.

reaction | equation | compartment | EC | gene rule | PMID
Formate dehydrogenase (quinone-8) (periplasm) | 2 H+ [cytosol] + Ubiquinone-8 [cytosol] + Formate [periplasm] → Ubiquinol-8 [cytosol] + CO2 [periplasm] + H+ [periplasm] | several | - | - | -
D-lactate dehydrogenase | D-Lactate + Ubiquinone-8 → Pyruvate + Ubiquinol-8 | cytosol | - | YP_208001.1 | -
L-Lactate dehydrogenase (ubiquinone) | L-Lactate + Ubiquinone-8 → Pyruvate + Ubiquinol-8 | cytosol | 1.1.2.3 | YP_207778.1 or (YP_208014.1 and YP_208015.1 and YP_208016.1) | -
NADPH Quinone Reductase (Ubiquinone-8) | H+ + NADPH + Ubiquinone-8 → NADP+ + Ubiquinol-8 | cytosol | - | YP_208525.1 | -
NADPH Quinone Reductase (2-Demethylmenaquinone-8) | 2-Demethylmenaquinone 8 + H+ + NADPH → 2-Demethylmenaquinol 8 + NADP+ | cytosol | - | YP_208525.1 | -
NAD transhydrogenase | NAD+ + NADPH → NADH + NADP+ | cytosol | 1.6.1.3 | YP_208522.1 and YP_208524.1 | -
Succinate dehyrdogenase | FADH2 + Ubiquinone-8 → FAD + Ubiquinol-8 | cytosol | - | YP_208028.1 and YP_208029.1 and YP_208030.1 and YP_208031.1 | -
Succinate dehydrogenase (irreversible) | Ubiquinone-8 + Succinate → Fumarate + Ubiquinol-8 | cytosol | - | YP_208028.1 and YP_208029.1 and YP_208030.1 and YP_208031.1 | -
NAD(P) transhydrogenase | NADH [cytosol] + NADP+ [cytosol] + 2 H+ [extracellular space] → 2 H+ [cytosol] + NAD+ [cytosol] + NADPH [cytosol] | several | 1.6.1.1 | YP_208522.1 and YP_208524.1 | -
NAD(P) transhydrogenase (periplasm) | NADH [cytosol] + NADP+ [cytosol] + 2 H+ [periplasm] → 2 H+ [cytosol] + NAD+ [cytosol] + NADPH [cytosol] | several | 1.6.1.1 | YP_208522.1 and YP_208524.1 | -
Thioredoxin reductase (NADPH) | H+ + NADPH + Oxidized thioredoxin → NADP+ + Reduced thioredoxin | cytosol | 1.8.1.9 | YP_207234.1 or YP_207723.1 or (YP_207234.1 and YP_207723.1) or (YP_207723.1 and YP_207791.1) | -
L-Lactate dehydrogenase (menaquinone) | L-Lactate + Menaquinone 8 → Menaquinol 8 + Pyruvate | cytosol | 1.1.2.3 | YP_207778.1 or (YP_208014.1 and YP_208015.1 and YP_208016.1) | -
Thiosulfate Dehydrogenase menaquinone 8  periplasm | Menaquinol 8 [cytosol] + 2 H+ [periplasm] + Thiosulfate [periplasm] → 2 H+ [cytosol] + Menaquinone 8 [cytosol] + Hydrogen sulfide [periplasm] + Sulfite [periplasm] | several | - | - | -
NADPH Quinone Reductase (Menaquinone-8) | H+ + Menaquinone 8 + NADPH → Menaquinol 8 + NADP+ | cytosol | - | YP_208525.1 | -